L-phenylalanine biosynthesis in Aquimarina intermedia

Class: Amino-acid biosynthesis. Proteins placed by automatic annotation (unreviewed entries).

Sub-pathway: phenylpyruvate from prephenate
Step 1 of 1: prephenate dehydratase (EC 4.2.1.51). Genes: BD809_10292 (A0A5S5C970)
  prephenate + H(+) = 3-phenylpyruvate + CO2 + H2O [RHEA:21648]
